# Oxidative phosphorylation - Synechocystis sp. PCC 6803
KEGG pathway syz00190
Organism: Synechocystis sp. PCC 6803 (Prokaryotes > Bacteria > Cyanobacteriota > Synechocystis)
Projected from a reference pathway through KEGG orthologs, so not all of it need apply to this organism.
Class: Metabolism > Energy metabolism

Reactions
Succinate + Quinone => Fumarate + Hydroquinone. Quinone + Succinate <=> Hydroquinone + Fumarate (R02164, EC 1.3.5.1). Catalysed by succinate dehydrogenase flavoprotein subunit: frdA (MYO_19520); succinate dehydrogenase iron-sulfur subunit: sdhB (MYO_112050), sdhB (MYO_125960); succinate dehydrogenase cytochrome b subunit: hdrB (MYO_124820).
Ubiquinone + NADH + H+ => Ubiquinol + NAD+. Ubiquinone + NADH + H+ + 4 H+ <=> Ubiquinol + NAD+ + 4 H+ (R11945, EC 7.1.1.2). Catalysed by NAD(P)H-quinone oxidoreductase subunit 1: ndhA (MYO_129500); NAD(P)H-quinone oxidoreductase subunit 2: ndhB (MYO_11440); NAD(P)H-quinone oxidoreductase subunit 3: ndhC (MYO_117260); NAD(P)H-quinone oxidoreductase subunit 4: ndhD (MYO_120940), ndhD2 (MYO_12640), ndhD (MYO_128710), ndhD3 (MYO_18660); NAD(P)H-quinone oxidoreductase subunit 4L: ndhE (MYO_129470); NAD(P)H-quinone oxidoreductase subunit 5: ndhF (MYO_125930), ndhF (MYO_128720), ndhF (MYO_18670); NAD(P)H-quinone oxidoreductase subunit 6: ndhG (MYO_129480); NAD(P)H-quinone oxidoreductase subunit H: ndhH (MYO_113750); NAD(P)H-quinone oxidoreductase subunit I: ndhI (MYO_129490); NAD(P)H-quinone oxidoreductase subunit J: ndhJ (MYO_117280); NAD(P)H-quinone oxidoreductase subunit K: ndhK (MYO_117270), ndhK2 (MYO_5320); NAD(P)H-quinone oxidoreductase subunit L: ndhL (MYO_115610); NAD(P)H-quinone oxidoreductase subunit M: MYO_118750; NAD(P)H-quinone oxidoreductase subunit N: MYO_115840; bidirectional [NiFe] hydrogenase diaphorase subunit: MYO_115360; bidirectional [NiFe] hydrogenase diaphorase subunit: hoxF (MYO_115350); bidirectional [NiFe] hydrogenase diaphorase subunit: hoxU (MYO_115330).

Other genes on the map
ndh (MYO_112220): NADH dehydrogenase [K03885; EC 1.6.5.9]
ndh (MYO_130530): NADH dehydrogenase [K03885; EC 1.6.5.9]
ctaB (MYO_116210): cytochrome c oxidase folding protein [K02257; EC 2.5.1.141]
ctaE (MYO_114080): cytochrome c oxidase subunit III [K02276; EC 7.1.1.9]
ctaE (MYO_17210): cytochrome c oxidase subunit III [K02276; EC 7.1.1.9]
ctaD (MYO_114070): cytochrome c oxidase subunit I [K02274; EC 7.1.1.9]
ctaD (MYO_17200): cytochrome c oxidase subunit I [K02274; EC 7.1.1.9]
ctaC (MYO_115570): cytochrome c oxidase subunit II [K02275; EC 7.1.1.9]
ctaC (MYO_17190): cytochrome c oxidase subunit II [K02275; EC 7.1.1.9]
MYO_116220: hypothetical protein [K02259; EC 1.17.99.9]
cydA (MYO_16170): cytochrome oxidase d subunit I [K00425; EC 7.1.1.7]
cydB (MYO_16180): cytochrome oxidase d subunit II [K00426; EC 7.1.1.7]
atpA (MYO_11580): ATP synthase a subunit [K02111; EC 7.1.2.2, 7.2.2.1]
atpB (MYO_115250): ATP synthase b subunit [K02112; EC 7.1.2.2, 7.2.2.1]
atpC (MYO_11570): ATP synthase g subunit [K02115]
atpD (MYO_11590): ATP synthase d subunit [K02113]
atpE (MYO_115260): ATP synthase e subunit [K02114]
atpI (MYO_11630): ATP synthase subunit a [K02108]
atpF (MYO_11600): ATP synthase subunit b [K02109]
atpG (MYO_11610): ATP synthase subunit b' [K02109]
atpH (MYO_11620): ATP synthase subunit c [K02110]
ppa (MYO_118740): inorganic pyrophosphatase [K01507; EC 3.6.1.1]
ppk (MYO_127240): polyphosphate kinase [K00937; EC 2.7.4.1]

Modules complete in this genome
NAD(P)H:quinone oxidoreductase, chloroplasts and cyanobacteria (M00145)
Cytochrome c oxidase, prokaryotes (M00155)
F-type ATPase, prokaryotes and chloroplasts (M00157)
